2607663.3 (emmamglass/ProbioticsAndWomensHealth): Tryptophan metabolism
Organism: Yersinia canariae
11 reactions and 13 genes.
The model file names no subsystems; reactions are grouped by the subsystem or pathway that their identifiers have in BiGG, VMH, KEGG or MetaCyc, so a group may be only a fragment of its pathway.
The model names genes by KEGG entries, such as pko:PKOR_08740. These are probably homologs, not this organism's own genes.

1. 2-Aminomuconate Aminohydrolase, EC 3.5.99.5
   o-Aminomuconate + H2O -> 4-Oxalocrotonate + NH3  (cytosol)
   Genes: pko:PKOR_08740 or sufl:FIL70_14010 or ctm:Cabther_A0369

2. L-Tryptophan Indole-Lyase (Deaminating; Pyruvate-Forming), EC 4.1.99.1
   L-Tryptophan + H2O <-> indol + NH3 + Pyruvate  (cytosol)
   Genes: yca:F0T03_03840

3. Indole Acetamide Hydrolase, EC 3.5.1.4
   Indole-3-acetamide + H2O -> Indoleacetate + NH3  (cytosol)
   Genes: yin:CH53_3717 or lagg:B0E33_10030 or cad:Curi_c17470 or yca:F0T03_04710

4. 3-Indoleacetonitrile aminohydrolase, EC 3.5.5.1
   3-Indoleacetonitrile + 2 H2O <-> NH3 + Indoleacetate  (cytosol)
   Genes: pat:Patl_0189

5. Indolepyruvate Decarboxylase, EC 4.1.1.43, 4.1.1.74
   Indolepyruvate + H+ <-> Indoleacetaldehyde + CO2  (cytosol)
   Genes: yca:F0T03_06850

6. Tryptamine:Oxygen Oxidoreductase(Deaminating), EC 1.4.3.22, 1.4.3.4, 1.4.3.6
   Tryptamine + H2O + O2 -> NH3 + H2O2 + Indoleacetaldehyde  (cytosol)
   Genes: plz:S4054249_24975

7. Serotonin Oxidase, EC 1.4.3.4
   Serotonin + H2O + O2 -> 5-Hydroxyindoleacetaldehyde + NH3 + H2O2  (cytosol)
   Genes: plz:S4054249_24975

8. 3-Hydroxykynurenamine:Oxygen Oxidoreductase(Deaminating)(Flavin-Containing), EC 1.4.3.4
   3-Hydroxykynurenamine + O2 -> Quinoline-4,8-diol + NH3 + H2O2  (cytosol)
   Genes: plz:S4054249_24975

9. 5-Hydroxykynurenamine:Oxygen Oxidoreductase(Deaminating)(Flavin-Containing), EC 1.4.3.4
   5-Hydroxykynurenamine + O2 -> Quinoline-4,6-diol + NH3 + H2O2  (cytosol)
   Genes: plz:S4054249_24975

10. Hydorogen-peroxide:hydrogen-peroxide oxidoreductase, EC 1.11.1.21, 1.11.1.6
   2 3-Hydroxyanthranilate + 4 O2 -> 2 O2- + Cinnavalininate + 2 H2O2 + 2 H+  (cytosol)
   Genes: yca:F0T03_07810

11. 2-Oxoadipate Dehydrogenase Complex, EC 1.2.4.2, 1.8.1.4, 2.3.1.61
   NAD + CoA + 2-Oxoadipate <-> NADH + CO2 + Glutaryl-CoA  (cytosol)
   Genes: yca:F0T03_15345

Genes: pko:PKOR_08740, sufl:FIL70_14010, ctm:Cabther_A0369, yca:F0T03_03840, yin:CH53_3717, lagg:B0E33_10030, cad:Curi_c17470, yca:F0T03_04710, yca:F0T03_06850, plz:S4054249_24975, yca:F0T03_07810, pat:Patl_0189, yca:F0T03_15345